Organism: Kitasatospora kifunensis. Proteins placed by automatic annotation (unreviewed entries).

Sub-pathway: chorismate from D-erythrose 4-phosphate and phosphoenolpyruvate
Step 1 of 7: 3-deoxy-7-phosphoheptulonate synthase (EC 2.5.1.54). Genes: FHR34_001867 (A0A7W7VUQ2), FHR34_005858 (A0A7W7VYN9), FHR34_006799 (A0A7W7VZG7)
  D-erythrose 4-phosphate + phosphoenolpyruvate + H2O = 7-phospho-2-dehydro-3-deoxy-D-arabino-heptonate + phosphate [RHEA:14717]
Step 2 of 7: 3-dehydroquinate synthase (EC 4.2.3.4). Genes: aroB (FHR34_005796, A0A7W7VY94)
  7-phospho-2-dehydro-3-deoxy-D-arabino-heptonate = 3-dehydroquinate + phosphate [RHEA:21968]
Step 3 of 7: 3-dehydroquinate dehydratase (EC 4.2.1.10). Genes: aroQ (FHR34_005867, A0A7W7R7S8), aroQ (FHR34_005797, A0A7W7VYK9)
  3-dehydroquinate = 3-dehydroshikimate + H2O [RHEA:21096]
Step 5 of 7: shikimate kinase (EC 2.7.1.71). Genes: aroK (FHR34_005795, A0A7W7VXM5)
  shikimate + ATP = 3-phosphoshikimate + ADP + H(+) [RHEA:13121]
Step 6 of 7: 3-phosphoshikimate 1-carboxyvinyltransferase (EC 2.5.1.19). Genes: aroA (FHR34_002648, A0A7W7VVM4)
  3-phosphoshikimate + phosphoenolpyruvate = 5-O-(1-carboxyvinyl)-3-phosphoshikimate + phosphate [RHEA:21256]
Step 7 of 7: chorismate synthase (EC 4.2.3.5). Genes: aroC (FHR34_005794, A0A7W7R8K0)
  5-O-(1-carboxyvinyl)-3-phosphoshikimate = chorismate + phosphate [RHEA:21020]

Pathway: chorismate biosynthesis (metabolic intermediate biosynthesis) in Kitasatospora kifunensis.
